# Cyanoamino acid metabolism - Owenweeksia hongkongensis
KEGG pathway oho00460
Organism: Owenweeksia hongkongensis (Prokaryotes > Bacteria > Bacteroidota > Owenweeksia)
Derived from the reference map by orthology, which does not show that the pathway is active here.
Class: Metabolism > Metabolism of other amino acids

[Reactions]
L-Aspartate => L-Asparagine. ATP + L-Aspartate + Ammonia <=> AMP + Diphosphate + L-Asparagine (R00483, EC 6.3.1.1). Catalysed by aspartate--ammonia ligase: Oweho_1065.
L-Asparagine => L-Aspartate. L-Asparagine + H2O <=> L-Aspartate + Ammonia (R00485, EC 3.5.1.1). Catalysed by L-asparaginase: Oweho_2026; L-asparaginase / beta-aspartyl-peptidase: Oweho_1418.
Glycine <=> L-Serine. 5,10-Methylenetetrahydrofolate + Glycine + H2O <=> Tetrahydrofolate + L-Serine (R00945, EC 2.1.2.1). Catalysed by glycine hydroxymethyltransferase: Oweho_0923.
